Calvin cycle in Maritalea mobilis

Class: Carbohydrate biosynthesis. Proteins placed by automatic annotation (unreviewed entries).

Member: fructose-bisphosphate aldolase (EC 4.1.2.13). Genes: ATL17_1395 (A0A4R6VTH3)
  beta-D-fructose 1,6-bisphosphate = D-glyceraldehyde 3-phosphate + dihydroxyacetone phosphate [RHEA:14729]
